D-glycero-D-manno-heptose 7-phosphate biosynthesis in Magnetovibrio blakemorei

Class: Carbohydrate biosynthesis. Proteins placed by automatic annotation (unreviewed entries).

Sub-pathway: D-glycero-alpha-D-manno-heptose 7-phosphate and D-glycero-beta-D-manno-heptose 7-phosphate from sedoheptulose 7-phosphate
Step 1 of 1: D-sedoheptulose-7-phosphate isomerase (EC 5.3.1.28). Genes: gmhA (BEN30_11880, A0A1E5Q6N9), gmhA (BEN30_07210, A0A1E5Q9F3)
  2 D-sedoheptulose 7-phosphate = D-glycero-alpha-D-manno-heptose 7-phosphate + D-glycero-beta-D-manno-heptose 7-phosphate [RHEA:27489]
